Base excision repair - Rana temporaria (common frog)
KEGG pathway rtem03410
Organism: Rana temporaria (common frog) (Eukaryotes > Animals > Amphibians > Anura)
Derived from the reference map by orthology, which does not show that the pathway is active here.
Class: Genetic Information Processing > Replication and repair

Base excision repair (BER) is the predominant DNA damage repair pathway for the processing of small base lesions, derived from oxidation and alkylation damages. BER is normally defined as DNA repair initiated by lesion-specific DNA glycosylases and completed by either of the two sub-pathways: short-patch BER where only one nucleotide is replaced and long-patch BER where 2-13 nucleotides are replaced. Each sub-pathway of BER relies on the formation of protein complexes that assemble at the site of the DNA lesion and facilitate repair in a coordinated fashion. This process of complex formation appears to provide an increase in specificity and efficiency to the BER pathway, thereby facilitating the maintenance of genome integrity by preventing the accumulation of highly toxic repair intermediates.

Genes:
POLE (120939770): DNA polymerase epsilon catalytic subunit A [K02324; EC 2.7.7.7]
POLE2 (120921170): DNA polymerase epsilon subunit 2 [K02325; EC 2.7.7.7]
POLE3 (120913950): DNA polymerase epsilon subunit 3 [K02326; EC 2.7.7.7]
POLD1 (120916533): DNA polymerase delta catalytic subunit [K02327; EC 2.7.7.7]
POLD2 (120933064): DNA polymerase delta subunit 2 [K02328]
POLB (120933166): DNA polymerase beta [K02330; EC 2.7.7.7, 4.2.99.-]
POLG (120931202): DNA polymerase subunit gamma-1 [K02332; EC 2.7.7.7]
POLG2 (120918538): DNA polymerase gamma 2 [K02333]
POLD3 (120928790): DNA polymerase delta subunit 3 isoform X1 [K03504]
POLD4 (120927810): DNA polymerase delta subunit 4 [K03505]
POLE4 (120911142): DNA polymerase epsilon subunit 4 isoform X1 [K03506; EC 2.7.7.7]
POLL (120947015): DNA polymerase lambda isoform X1 [K03512; EC 2.7.7.7, 4.2.99.-]
UNG (120938193): uracil-DNA glycosylase [K03648; EC 3.2.2.27]
MPG (120943622): DNA-3-methyladenine glycosylase [K03652; EC 3.2.2.21]
OGG1 (120945142): N-glycosylase/DNA lyase [K03660; EC 3.2.2.-, 4.2.99.18]
FEN1 (120917261): flap endonuclease 1 [K04799; EC 3.1.-.-]
120941599: flap endonuclease-1 [K04799; EC 3.1.-.-]
PCNA (120932990): proliferating cell nuclear antigen [K04802]
PARG (120909091): poly(ADP-ribose) glycohydrolase isoform X1 [K07759; EC 3.2.1.143]
PNKP (120916549): bifunctional polynucleotide phosphatase/kinase isoform X1 [K08073; EC 3.1.3.32, 2.7.1.78]
NEIL1 (120931436): endonuclease 8-like 1 isoform X1 [K10567; EC 3.2.2.-, 4.2.99.18]
NEIL2 (120936187): endonuclease 8-like 2 [K10568; EC 3.2.2.-, 4.2.99.18]
NEIL3 (120921095): endonuclease 8-like 3 isoform X1 [K10569; EC 3.2.2.-, 4.2.99.18]
LIG1 (120915232): DNA ligase 1 isoform X1 [K10747; EC 6.5.1.1, 6.5.1.6, 6.5.1.7]
RFC1 (120924269): replication factor C subunit 1 [K10754]
RFC2 (120926598): replication factor C subunit 2 [K10755]
RFC4 (120936800): replication factor C subunit 4 [K10755]
RFC3 (120929163): replication factor C subunit 3 [K10756]
RFC5 (120932952): replication factor C subunit 5 [K10756]
APEX1 (120940073): DNA-(apurinic or apyrimidinic site) endonuclease [K10771; EC 3.1.11.2]
NTHL1 (120943278): endonuclease III-like protein 1 [K10773; EC 3.2.2.-, 4.2.99.18]
LIG3 (120926653): DNA ligase 3 [K10776; EC 6.5.1.1]
PARP4 (120929246): protein mono-ADP-ribosyltransferase PARP4 isoform X1 [K10798; EC 2.4.2.-]
PARP2 (120939997): poly [ADP-ribose] polymerase 2 isoform X1 [K10798, K28005; EC 2.4.2.-, 2.4.2.30]
PARP3 (120944936): protein mono-ADP-ribosyltransferase PARP3 [K10798; EC 2.4.2.-]
SMUG1 (120929359): single-strand selective monofunctional uracil DNA glycosylase [K10800; EC 3.2.2.-]
MBD4 (120945033): methyl-CpG-binding domain protein 4 [K10801; EC 3.2.2.-]
HMGB1 (120929187): high mobility group protein B1 [K10802]
XRCC1 (120916402): DNA-repair protein XRCC1 [K10803]
XNDC1N (120928847): DNA-repair protein XRCC1 [K10803]
TDP1 (120920971): tyrosyl-DNA phosphodiesterase 1 [K10862; EC 3.1.4.-]
APTX (120915189): aprataxin isoform X1 [K10863; EC 3.6.1.70, 3.6.1.71, 3.6.1.72]
ADPRS (120926970): ADP-ribose glycohydrolase ARH3 [K11687; EC 3.2.1.143]
TDG (120932110): G/T mismatch-specific thymine DNA glycosylase isoform X1 [K20813; EC 3.2.2.29]
PARP1 (120937834): poly [ADP-ribose] polymerase 1 [K24070; EC 2.4.2.30]
